UDP-alpha-D-glucuronate biosynthesis in Desulfoplanes formicivorans

Class: Nucleotide-sugar biosynthesis. Proteins placed by automatic annotation (unreviewed entries).

Sub-pathway: UDP-alpha-D-glucuronate from UDP-alpha-D-glucose
Step 1 of 1: UDP-glucose 6-dehydrogenase (EC 1.1.1.22). Genes: DPF_2179 (A0A194AJF5)
  UDP-alpha-D-glucose + 2 NAD(+) + H2O = UDP-alpha-D-glucuronate + 2 NADH + 3 H(+) [RHEA:23596]
